Urea cycle in Aspergillus uvarum CBS 121591

Class: Nitrogen metabolism. Proteins placed by automatic annotation (unreviewed entries).

Sub-pathway: L-ornithine and urea from L-arginine
Step 1 of 1: arginase (EC 3.5.3.1). Genes: BO82DRAFT_358399 (A0A319C0J8)
  L-arginine + H2O = urea + L-ornithine [RHEA:20569]
